A pathway in Danio rerio.

Steps of the pathway (the order is not curated; it follows the arrows of the diagram):
1. acetylsalicylic acid inhibits hsa-miR-126
2. acetylsalicylic acid inhibits hsa-miR-4670-5p
3. acetylsalicylic acid inhibits H19 RNA
4. acetylsalicylic acid inhibits hsa-miR-26b
5. acetylsalicylic acid inhibits hsa-miR-155
6. acetylsalicylic acid inhibits hsa-miR-21-5p
7. acetylsalicylic acid inhibits hsa-miR-32
8. acetylsalicylic acid inhibits hsa-miR-1
9. acetylsalicylic acid inhibits hsa-miR-98
10. acetylsalicylic acid inhibits hsa-miR-15b
11. hsa-miR-126 inhibits ptgs1
12. hsa-miR-126 inhibits ptgs2a
13. hsa-miR-4670-5p inhibits mvda
14. hsa-miR-4670-5p inhibits Cell growth and proliferation
15. H19 RNA inhibits Esteradiol and ERβ
16. H19 RNA inhibits pdk1
17. H19 RNA inhibits [Glycolysis]
18. hsa-miR-26b inhibits abcc4
19. hsa-miR-155 inhibits nfkb1
20. hsa-miR-155 inhibits NOS3
21. hsa-miR-21-5p inhibits nfkb1
22. hsa-miR-21-5p inhibits pparab (PMID 28760335)
23. hsa-miR-21-5p inhibits pparab
24. hsa-miR-21-5p inhibits Metastasis
25. hsa-miR-21-5p inhibits vegfaa
26. hsa-miR-32 inhibits abcc4
27. hsa-miR-32 inhibits pparab
28. hsa-miR-1 inhibits Cardiac hypertrophy and fibrosis
29. hsa-miR-98 inhibits wnt1
30. hsa-miR-98 inhibits Cancer cell stability
31. hsa-miR-98 inhibits Cancer cell concenteration
32. hsa-miR-15b leads to [Apoptosis]
33. hsa-miR-15b inhibits Proliferation
34. hsa-miR-15b inhibits vegfaa

Gene products (19): pparab, hsa-miR-32, abcc4, vegfaa, mvda, pdk1, ptgs2a, wnt1, ptgs1, nfkb1, hsa-miR-26b, hsa-miR-155, hsa-miR-126, hsa-miR-4670-5p, hsa-miR-21-5p, hsa-miR-1, hsa-miR-15b, hsa-miR-98, H19

Small molecules: acetylsalicylic acid (ChEBI 15365)

This is the pathway: Aspirin and miRNAs
Organism: Danio rerio. WikiPathways WP4707.
This pathway was inferred from Homo sapiens pathway WP4707.gpml (WP4707_r116586) with a 90.0% conversion rate.
Classified as: acetylsalicylic acid drug pathway; microRNA pathway

Aspirin effects on miRNAs.

Linked pathways: Apoptosis; Glycolysis
Diagram labels: Label
References:
- Chuppa S et al. (2018) MicroRNA-21 regulates peroxisome proliferator-activated receptor alpha, a molecular mechanism of cardiac pathology in Cardiorenal Syndrome Type 4. Kidney Int. PMID 28760335